Organism: Clostridium cavendishii DSM 21758. Proteins placed by automatic annotation (unreviewed entries).

Member: choline trimethylamine-lyase (EC 4.3.99.4). Genes: cutC (SAMN02745163_01526, A0A1M6HMZ1)
  choline = trimethylamine + acetaldehyde [RHEA:35095]
Member. Genes: cutD (SAMN02745163_01527, A0A1M6HMY3)
  glycyl-[protein] + reduced [flavodoxin] + S-adenosyl-L-methionine = glycin-2-yl radical-[protein] + semiquinone [flavodoxin] + 5'-deoxyadenosine + L-methionine + H(+) [RHEA:61976]

Pathway: choline degradation (amine and polyamine metabolism) in Clostridium cavendishii DSM 21758.
